# Terpenoid backbone biosynthesis - Cellulosimicrobium sp. TH-20
KEGG pathway cet00900
Organism: Cellulosimicrobium sp. TH-20 (Prokaryotes > Bacteria > Actinomycetota > Cellulosimicrobium)
Projected from a reference pathway through KEGG orthologs, so not all of it need apply to this organism.
Class: Metabolism > Metabolism of terpenoids and polyketides

Terpenoids, also known as isoprenoids, are a large class of natural products consisting of isoprene (C5) units. There are two biosynthetic pathways, the mevalonate pathway and the non-mevalonate pathway or the MEP/DOXP pathway, for the terpenoid building blocks: isopentenyl diphosphate (IPP) and dimethylallyl diphosphate (DMAPP). The action of prenyltransferases then generates higher-order building blocks: geranyl diphosphate (GPP), farsenyl diphosphate (FPP), and geranylgeranyl diphosphate (GGPP), which are the precursors of monoterpenoids (C10), sesquiterpenoids (C15), and diterpenoids (C20), respectively. Condensation of these building blocks gives rise to the precursors of sterols (C30) and carotenoids (C40). The MEP/DOXP pathway is absent in higher animals and fungi, but in green plants the MEP/DOXP and mevalonate pathways co-exist in separate cellular compartments. The MEP/DOXP pathway, operating in the plastids, is responsible for the formation of essential oil monoterpenes and linalyl acetate, some sesquiterpenes, diterpenes, and carotenoids and phytol. The mevalonate pathway, operating in the cytosol, gives rise to triterpenes, sterols, and most sesquiterpenes.

## C5 isoprenoid biosynthesis, non-mevalonate pathway (module M00096, complete in this genome)
1) D-Glyceraldehyde 3-phosphate + Pyruvate <=> 1-Deoxy-D-xylulose 5-phosphate. Pyruvate + D-Glyceraldehyde 3-phosphate <=> 1-Deoxy-D-xylulose 5-phosphate + CO2 (R05636, EC 2.2.1.7). Catalysed by 1-deoxy-D-xylulose-5-phosphate synthase: B8281_13895.
2) 1-Deoxy-D-xylulose 5-phosphate => 2-C-Methyl-D-erythritol 4-phosphate. 2-C-Methyl-D-erythritol 4-phosphate + NADP+ <=> 1-Deoxy-D-xylulose 5-phosphate + NADPH + H+ (R05688, EC 1.1.1.267). Catalysed by 1-deoxy-D-xylulose-5-phosphate reductoisomerase: B8281_14965.
3) 2-C-Methyl-D-erythritol 4-phosphate => 4-(Cytidine 5'-diphospho)-2-C-methyl-D-erythritol. 2-C-Methyl-D-erythritol 4-phosphate + CTP <=> 4-(Cytidine 5'-diphospho)-2-C-methyl-D-erythritol + Diphosphate (R05633, EC 2.7.7.60). Catalysed by 2-C-methyl-D-erythritol 4-phosphate cytidylyltransferase: B8281_07380.
4) 4-(Cytidine 5'-diphospho)-2-C-methyl-D-erythritol => 2-Phospho-4-(cytidine 5'-diphospho)-2-C-methyl-D-erythritol. 4-(Cytidine 5'-diphospho)-2-C-methyl-D-erythritol + ATP <=> 2-Phospho-4-(cytidine 5'-diphospho)-2-C-methyl-D-erythritol + ADP (R05634, EC 2.7.1.148). Catalysed by 4-diphosphocytidyl-2-C-methyl-D-erythritol kinase: B8281_08005.
5) 2-Phospho-4-(cytidine 5'-diphospho)-2-C-methyl-D-erythritol => 2-C-Methyl-D-erythritol 2,4-cyclodiphosphate. 2-Phospho-4-(cytidine 5'-diphospho)-2-C-methyl-D-erythritol <=> 2-C-Methyl-D-erythritol 2,4-cyclodiphosphate + CMP (R05637, EC 4.6.1.12). Catalysed by 2-C-methyl-D-erythritol 2,4-cyclodiphosphate synthase: B8281_07385.
6) 2-C-Methyl-D-erythritol 2,4-cyclodiphosphate => 1-Hydroxy-2-methyl-2-butenyl 4-diphosphate. 2-C-Methyl-D-erythritol 2,4-cyclodiphosphate + 2 Reduced ferredoxin <=> 1-Hydroxy-2-methyl-2-butenyl 4-diphosphate + H2O + 2 Oxidized ferredoxin (R08689, EC 1.17.7.1). Catalysed by (E)-4-hydroxy-3-methylbut-2-enyl-diphosphate synthase: B8281_14955. Alternatively: 1-Hydroxy-2-methyl-2-butenyl 4-diphosphate + H2O + Oxidized flavodoxin <=> 2-C-Methyl-D-erythritol 2,4-cyclodiphosphate + Reduced flavodoxin (R10859, EC 1.17.7.3). Catalysed by (E)-4-hydroxy-3-methylbut-2-enyl-diphosphate synthase: B8281_14955.
7) 1-Hydroxy-2-methyl-2-butenyl 4-diphosphate => Isopentenyl diphosphate. 1-Hydroxy-2-methyl-2-butenyl 4-diphosphate + 2 Reduced ferredoxin + 2 H+ <=> Isopentenyl diphosphate + 2 Oxidized ferredoxin + H2O (R05884, EC 1.17.7.4). Catalysed by 4-hydroxy-3-methylbut-2-en-1-yl diphosphate reductase: B8281_16445.
8) Isopentenyl diphosphate <=> Dimethylallyl diphosphate (R01123, EC 5.3.3.2). Catalysed by isopentenyl-diphosphate Delta-isomerase: B8281_03665.

## C10-C20 isoprenoid biosynthesis, bacteria (module M00364, complete in this genome)
1) Dimethylallyl diphosphate + Isopentenyl diphosphate => Geranyl diphosphate. Dimethylallyl diphosphate + Isopentenyl diphosphate <=> Diphosphate + Geranyl diphosphate (R01658, EC 2.5.1.1). Catalysed by geranylgeranyl diphosphate synthase, type I: B8281_11450.
2) Geranyl diphosphate + Isopentenyl diphosphate => trans,trans-Farnesyl diphosphate. Geranyl diphosphate + Isopentenyl diphosphate <=> Diphosphate + trans,trans-Farnesyl diphosphate (R02003, EC 2.5.1.10). Catalysed by geranylgeranyl diphosphate synthase, type I: B8281_11450.
3) trans,trans-Farnesyl diphosphate + Isopentenyl diphosphate => Geranylgeranyl diphosphate. trans,trans-Farnesyl diphosphate + Isopentenyl diphosphate <=> Diphosphate + Geranylgeranyl diphosphate (R02061, EC 2.5.1.29). Catalysed by geranylgeranyl diphosphate synthase, type I: B8281_11450.

## Further reactions
  Acetyl-CoA <=> Acetoacetyl-CoA. 2 Acetyl-CoA <=> CoA + Acetoacetyl-CoA (R00238, EC 2.3.1.9). Catalysed by acetyl-CoA C-acetyltransferase: B8281_00940, B8281_06465, B8281_15540, B8281_16605.
  Geranyl diphosphate + Isopentenyl diphosphate => 2-cis,6-trans-Farnesyl diphosphate. Geranyl diphosphate + Isopentenyl diphosphate <=> 2-cis,6-trans-Farnesyl diphosphate + Diphosphate (R08528, EC 2.5.1.68). Catalysed by short-chain Z-isoprenyl diphosphate synthase: B8281_08525.
  1-Hydroxy-2-methyl-2-butenyl 4-diphosphate => Dimethylallyl diphosphate. Dimethylallyl diphosphate + 2 Oxidized ferredoxin + H2O <=> 1-Hydroxy-2-methyl-2-butenyl 4-diphosphate + 2 Reduced ferredoxin + 2 H+ (R08210, EC 1.17.7.4). Catalysed by 4-hydroxy-3-methylbut-2-en-1-yl diphosphate reductase: B8281_16445.
  trans,trans-Farnesyl diphosphate => di-trans,poly-cis-Undecaprenyl diphosphate. trans,trans-Farnesyl diphosphate + 8 Isopentenyl diphosphate <=> di-trans,poly-cis-Undecaprenyl diphosphate + 8 Diphosphate (R06447, EC 2.5.1.31). Catalysed by undecaprenyl diphosphate synthase: B8281_10790.

## Modules complete in this genome
  C10-C20 isoprenoid biosynthesis, bacteria (M00364)
  C10-C20 isoprenoid biosynthesis, archaea (M00365)
  C5 isoprenoid biosynthesis, non-mevalonate pathway (M00096)
